UMP biosynthesis via de novo pathway in Candidatus Hoaglandella endobia

Class: Pyrimidine metabolism. Proteins placed by automatic annotation (unreviewed entries).

Sub-pathway: (S)-dihydroorotate from bicarbonate
Step 1 of 3: carbamoyl-phosphate synthase (glutamine-hydrolyzing) (EC 6.3.5.5); glutaminase (EC 3.5.1.2). Genes: carA (TPER_HE00409, A0A143WUD8)
  hydrogencarbonate + L-glutamine + 2 ATP + H2O = carbamoyl phosphate + L-glutamate + 2 ADP + phosphate + 2 H(+) [RHEA:18633]
  L-glutamine + H2O = L-glutamate + NH4(+) [RHEA:15889]
Step 1 of 3: carbamoyl-phosphate synthase (glutamine-hydrolyzing) (EC 6.3.5.5); carbamoyl-phosphate synthase (ammonia) (EC 6.3.4.16). Genes: carB (TPER_HE00408, A0A143WWN7)
  hydrogencarbonate + L-glutamine + 2 ATP + H2O = carbamoyl phosphate + L-glutamate + 2 ADP + phosphate + 2 H(+) [RHEA:18633]
  hydrogencarbonate + NH4(+) + 2 ATP = carbamoyl phosphate + 2 ADP + phosphate + 2 H(+) [RHEA:18029]
Step 2 of 3: aspartate carbamoyltransferase (EC 2.1.3.2). Genes: pyrB (TPER_HE00311, A0A143WU17)
  carbamoyl phosphate + L-aspartate = N-carbamoyl-L-aspartate + phosphate + H(+) [RHEA:20013]
Step 3 of 3: dihydroorotase (EC 3.5.2.3). Genes: pyrC (TPER_HE00293, A0A143WTZ2)
  (S)-dihydroorotate + H2O = N-carbamoyl-L-aspartate + H(+) [RHEA:24296]

Sub-pathway: orotate from (S)-dihydroorotate (quinone route)
Step 1 of 1: dihydroorotate dehydrogenase (quinone) (EC 1.3.5.2). Genes: pyrD (TPER_HE00537, A0A143WU99)
  (S)-dihydroorotate + a quinone = orotate + a quinol [RHEA:30187]

Sub-pathway: UMP from orotate
Step 1 of 2: orotate phosphoribosyltransferase (EC 2.4.2.10). Genes: pyrE (TPER_HE00010, A0A143WT89)
  orotidine 5'-phosphate + diphosphate = orotate + 5-phospho-alpha-D-ribose 1-diphosphate [RHEA:10380]
Step 2 of 2: orotidine-5'-phosphate decarboxylase (EC 4.1.1.23). Genes: pyrF (TPER_HE00032, A0A143WTE9)
  orotidine 5'-phosphate + H(+) = UMP + CO2 [RHEA:11596]
